Quinolate metabolism in Hirondellea gigas

Class: Secondary metabolite metabolism. Proteins placed by automatic annotation (unreviewed entries).

Member: aminocarboxymuconate-semialdehyde decarboxylase (EC 4.1.1.45). Genes: A0A2P2HYE6, A0A6A7FPW9, A0A6A7GE65
  (2Z,4Z)-2-amino-3-carboxymuconate 6-semialdehyde + H(+) = 2-aminomuconate 6-semialdehyde + CO2 [RHEA:16557]
